A KEGG organism pathway
Organism: Nitratireductor thuwali (Prokaryotes > Bacteria > Alphaproteobacteria > Nitratireductor)
The steps and any description are KEGG's general ones. This genome's genes are matched to them by orthology.

Reactions
  Urea => CO2. Urea + H2O <=> CO2 + 2 Ammonia (R00131, EC 3.5.1.5). Catalysed by urease subunit alpha: ureC1 (NTH_01116); urease subunit beta: ureB1 (NTH_01117); urease subunit gamma: ureA (NTH_01119).
  Urea => HCO3-. Urea + 2 H2O <=> HCO3- + 2 Ammonia (R13420, EC 3.5.1.5). Catalysed by urease subunit alpha: ureC1; urease subunit beta: ureB1; urease subunit gamma: ureA.

The pathway described above: Atrazine degradation - Nitratireductor thuwali
KEGG pathway ntu00791
Class: Metabolism > Xenobiotics biodegradation and metabolism
